DTTP biosynthesis in Apteryx owenii

Class: Pyrimidine metabolism. Proteins placed by automatic annotation (unreviewed entries).

Member: thymidylate synthase (EC 2.1.1.45). Genes: ENSAOWG00000003882.1 (A0A8B9PES0)
  dUMP + (6R)-5,10-methylene-5,6,7,8-tetrahydrofolate = 7,8-dihydrofolate + dTMP [RHEA:12104]
Other members. Genes: ENSAOWG00000003879.1 (A0A8B9S4A6)
